Histidine biosynthesis in Prauserella marina DSM 45268

Genome GCF_002240355.1 (Actinomycetota); 11 of 11 orthologous groups present.

- PrsA, Phosphoribosylpyrophosphate synthetase (COG0462; EC 2.7.6.1): BAY61_RS27155 (WP_091809091.1, 326 aa)
- HisG, ATP phosphoribosyltransferase (COG0040; EC 2.4.2.17): BAY61_RS17055 (WP_091805059.1, 281 aa)
- HisI2, Phosphoribosyl-ATP pyrophosphohydrolase (COG0140; EC 3.6.1.31): BAY61_RS17060 (WP_091805062.1, 87 aa)
- HisI1, Phosphoribosyl-AMP cyclohydrolase (COG0139; EC 3.5.4.19): BAY61_RS24110 (WP_091807333.1, 118 aa)
- HisA, Phosphoribosylformimino-5-aminoimidazole carboxamide ribonucleotide (ProFAR) isomerase (COG0106; EC 5.3.1.16): BAY61_RS24135 (WP_091807325.1, 245 aa)
- HisF, Imidazole glycerol-phosphate, synthase subunit (COG0107; EC 4.3.2.10): BAY61_RS24115 (WP_091807331.1, 257 aa)
- HisH, Imidazole glycerol-phosphate synthase, glutamine amidotransferase subunit (COG0118; EC 4.3.2.10): BAY61_RS24140 (WP_091807324.1, 209 aa)
- HisB2, Imidazole glycerol-phosphate dehydratase (COG0131; EC 4.2.1.19): BAY61_RS08115 (WP_091800585.1, 199 aa)
- HisB1/GmhB, Histidinol phosphatase, HAD superfamily (COG0241; EC 3.1.3.15): BAY61_RS08310 (WP_091794648.1, 493 aa)
- HIS2, Histidinol phosphatase, PHP family (COG1387; EC 3.1.3.15): BAY61_RS24150 (WP_091807322.1, 335 aa)
- HisD, Histidinol dehydrogenase (COG0141; EC 1.1.1.23): BAY61_RS08105 (WP_091800579.1, 441 aa), BAY61_RS21110 (WP_091810138.1, 451 aa)
